UMP biosynthesis via salvage pathway in Vagococcus carniphilus

Class: Pyrimidine metabolism. Proteins placed by automatic annotation (unreviewed entries).

Sub-pathway: UMP from uridine
Step 1 of 1: uridine/cytidine kinase (EC 2.7.1.48). Genes: udk (CBF28_00020, A0A430B8Q3)
  cytidine + ATP = CMP + ADP + H(+) [RHEA:24674]
  uridine + ATP = UMP + ADP + H(+) [RHEA:16825]

Sub-pathway: uracil from uridine (phosphorylase route)
Step 1 of 1: uridine phosphorylase (EC 2.4.2.3); pyrimidine-nucleoside phosphorylase (EC 2.4.2.2). Genes: CBF28_14800 (A0A430AP08)
  uridine + phosphate = alpha-D-ribose 1-phosphate + uracil [RHEA:24388]

Sub-pathway: UMP from uracil
Step 1 of 1: uracil phosphoribosyltransferase (EC 2.4.2.9). Genes: upp (CBF28_11035, A0A430AWD2)
  UMP + diphosphate = 5-phospho-alpha-D-ribose 1-diphosphate + uracil [RHEA:13017]
